Phosphotransferase system (PTS) - Oceanirhabdus sp. W0125-5
KEGG pathway ocw02060
Organism: Oceanirhabdus sp. W0125-5 (Prokaryotes > Bacteria > Clostridia > Oceanirhabdus)
Genes are placed on KEGG's reference pathway by orthology. The organism may not use every step.
Only part of this genome's gene assignments is listed here.
Class: Environmental Information Processing > Membrane transport

Interactions and regulation (reference wiring, genes placed by orthology)
  D-Glucose is linked to OW730_10630 [crr]/OW730_13700 [crr] (relation type not given).
  OW730_10630 [crr]/OW730_13700 [crr] is linked to D-Glucose 6-phosphate (relation type not given).
  pfkB is linked to beta-D-Fructose 1,6-bisphosphate (relation type not given).
  Maltose/D-Glucose is linked to OW730_10630 [crr]/OW730_13700 [crr] (relation type not given).
  OW730_10630 [crr]/OW730_13700 [crr] is linked to Maltose 6'-phosphate/D-Glucose 6-phosphate (relation type not given).
  D-Glucose/D-Glucoside is linked to ptsG (relation type not given).
  ptsG is linked to D-Glucose 6-phosphate (relation type not given).
  Arbutin/Salicin/Cellobiose is linked to OW730_10630 [crr]/OW730_13700 [crr] (relation type not given).
  OW730_10630 [crr]/OW730_13700 [crr] is linked to Arbutin 6-phosphate/Salicin 6-phosphate/6-Phospho-beta-D-glucosyl-(1,4)-D-glucose (relation type not given).
  alpha,alpha-Trehalose is linked to the complex of treP + OW730_10630 [crr]/OW730_13700 [crr] (relation type not given).
  The complex of treP + OW730_10630 [crr]/OW730_13700 [crr] is linked to alpha,alpha'-Trehalose 6-phosphate (relation type not given).
  N-Acetylmuramate is linked to OW730_10630 [crr]/OW730_13700 [crr] (relation type not given).
  OW730_10630 [crr]/OW730_13700 [crr] is linked to N-Acetylmuramic acid 6-phosphate (relation type not given).
  Ascorbate is linked to the complex of OW730_19705 [ulaA] + OW730_22505 [ulaC] (relation type not given).
  The complex of OW730_19705 [ulaA] + OW730_22505 [ulaC] is linked to L-Ascorbate 6-phosphate (relation type not given).

Genes
  pfkB (OW730_22175): 1-phosphofructokinase [K00882; EC 2.7.1.56]
  OW730_10630: PTS glucose transporter subunit IIA [K02777; EC 2.7.1.-]
  OW730_13700: PTS glucose transporter subunit IIA [K02777; EC 2.7.1.-]
  treP (OW730_06005): PTS system trehalose-specific EIIBC component [K02819; EC 2.7.1.201]
  OW730_22505: PTS sugar transporter subunit IIA [K02821; EC 2.7.1.194]
  OW730_19705: PTS ascorbate transporter subunit IIC [K03475]
  ptsP (OW730_13745): phosphoenolpyruvate-protein phosphotransferase (PTS system enzyme I) [K08483; EC 2.7.3.9]
  ptsG (OW730_10885): glucose-specific PTS transporter subunit IIBC [K20118; EC 2.7.1.199]
